Organism: Motilimonas pumila. Proteins placed by automatic annotation (unreviewed entries).

Sub-pathway: AMP from ADP
Step 1 of 1: adenylate kinase (EC 2.7.4.3). Genes: adk (D1Z90_19295, A0A418Y9S1)
  AMP + ATP = 2 ADP [RHEA:12973]

Sub-pathway: AMP from adenine
Step 1 of 1: adenine phosphoribosyltransferase (EC 2.4.2.7). Genes: apt (D1Z90_14100, A0A418YCM4)
  AMP + diphosphate = 5-phospho-alpha-D-ribose 1-diphosphate + adenine [RHEA:16609]

Pathway: AMP biosynthesis via salvage pathway (purine metabolism) in Motilimonas pumila.
